Organism: Sediminibacterium ginsengisoli. Proteins placed by automatic annotation (unreviewed entries).

Sub-pathway: IMP from 5-formamido-1-(5-phospho-D-ribosyl)imidazole-4-carboxamide
Step 1 of 1: IMP cyclohydrolase (EC 3.5.4.10); phosphoribosylaminoimidazolecarboxamide formyltransferase (EC 2.1.2.3). Genes: purH (SAMN04488132_101184, A0A1T4JU68)
  IMP + H2O = 5-formamido-1-(5-phospho-D-ribosyl)imidazole-4-carboxamide [RHEA:18445]
  (6R)-10-formyltetrahydrofolate + 5-amino-1-(5-phospho-beta-D-ribosyl)imidazole-4-carboxamide = 5-formamido-1-(5-phospho-D-ribosyl)imidazole-4-carboxamide + (6S)-5,6,7,8-tetrahydrofolate [RHEA:22192]

Sub-pathway: N(1)-(5-phospho-D-ribosyl)glycinamide from 5-phospho-alpha-D-ribose 1-diphosphate
Step 2 of 2: phosphoribosylamine--glycine ligase (EC 6.3.4.13). Genes: purD (SAMN04488132_104318, A0A1T4NM93)
  5-phospho-beta-D-ribosylamine + glycine + ATP = N(1)-(5-phospho-beta-D-ribosyl)glycinamide + ADP + phosphate + H(+) [RHEA:17453]

Sub-pathway: N(2)-formyl-N(1)-(5-phospho-D-ribosyl)glycinamide from N(1)-(5-phospho-D-ribosyl)glycinamide (10-formyl THF route)
Step 1 of 1: phosphoribosylglycinamide formyltransferase 1 (EC 2.1.2.2). Genes: purN (SAMN04488132_103113, A0A1T4M1N0)
  N(1)-(5-phospho-beta-D-ribosyl)glycinamide + (6R)-10-formyltetrahydrofolate = N(2)-formyl-N(1)-(5-phospho-beta-D-ribosyl)glycinamide + (6S)-5,6,7,8-tetrahydrofolate + H(+) [RHEA:15053]

Sub-pathway: 5-amino-1-(5-phospho-D-ribosyl)imidazole from N(2)-formyl-N(1)-(5-phospho-D-ribosyl)glycinamide
Step 1 of 2: phosphoribosylformylglycinamidine synthase (EC 6.3.5.3). Genes: purS (SAMN04488132_10275, A0A1T4KRH6), purL (SAMN04488132_10723, A0A1T4PXU5)
  N(2)-formyl-N(1)-(5-phospho-beta-D-ribosyl)glycinamide + L-glutamine + ATP + H2O = 2-formamido-N(1)-(5-O-phospho-beta-D-ribosyl)acetamidine + L-glutamate + ADP + phosphate + H(+) [RHEA:17129]
Step 1 of 2: phosphoribosylformylglycinamidine synthase (EC 6.3.5.3); glutaminase (EC 3.5.1.2). Genes: purQ (SAMN04488132_101497, A0A1T4K6U5)
  N(2)-formyl-N(1)-(5-phospho-beta-D-ribosyl)glycinamide + L-glutamine + ATP + H2O = 2-formamido-N(1)-(5-O-phospho-beta-D-ribosyl)acetamidine + L-glutamate + ADP + phosphate + H(+) [RHEA:17129]
  L-glutamine + H2O = L-glutamate + NH4(+) [RHEA:15889]

Sub-pathway: 5-amino-1-(5-phospho-D-ribosyl)imidazole-4-carboxylate from 5-amino-1-(5-phospho-D-ribosyl)imidazole (N5-CAIR route)
Step 1 of 2: 5-(carboxyamino)imidazole ribonucleotide synthase (EC 6.3.4.18). Genes: purK (SAMN04488132_11158, A0A1T4R9U4)
  5-amino-1-(5-phospho-beta-D-ribosyl)imidazole + hydrogencarbonate + ATP = 5-carboxyamino-1-(5-phospho-D-ribosyl)imidazole + ADP + phosphate + 2 H(+) [RHEA:19317]
Step 2 of 2: 5-(carboxyamino)imidazole ribonucleotide mutase (EC 5.4.99.18). Genes: purE (SAMN04488132_10918, A0A1T4QR23)
  5-carboxyamino-1-(5-phospho-D-ribosyl)imidazole + H(+) = 5-amino-1-(5-phospho-D-ribosyl)imidazole-4-carboxylate [RHEA:13193]

Sub-pathway: 5-amino-1-(5-phospho-D-ribosyl)imidazole-4-carboxamide from 5-amino-1-(5-phospho-D-ribosyl)imidazole-4-carboxylate
Step 1 of 2: phosphoribosylaminoimidazolesuccinocarboxamide synthase (EC 6.3.2.6). Genes: purC (SAMN04488132_102366, A0A1T4L8S6)
  5-amino-1-(5-phospho-D-ribosyl)imidazole-4-carboxylate + L-aspartate + ATP = (2S)-2-[5-amino-1-(5-phospho-beta-D-ribosyl)imidazole-4-carboxamido]succinate + ADP + phosphate + 2 H(+) [RHEA:22628]
Step 2 of 2: adenylosuccinate lyase (EC 4.3.2.2). Genes: SAMN04488132_102446 (A0A1T4LDA8)
  (2S)-2-[5-amino-1-(5-phospho-beta-D-ribosyl)imidazole-4-carboxamido]succinate = 5-amino-1-(5-phospho-beta-D-ribosyl)imidazole-4-carboxamide + fumarate [RHEA:23920]
  N(6)-(1,2-dicarboxyethyl)-AMP = fumarate + AMP [RHEA:16853]

Pathway: IMP biosynthesis via de novo pathway (purine metabolism) in Sediminibacterium ginsengisoli.
